Organism: Paenirhizobium daejeonense. Proteins placed by automatic annotation (unreviewed entries).

Sub-pathway: D-ribose 5-phosphate from beta-D-ribopyranose
Step 2 of 2: ribokinase (EC 2.7.1.15). Genes: rbsK (G6N76_13900, A0A6M1S8W9)
  D-ribose + ATP = D-ribose 5-phosphate + ADP + H(+) [RHEA:13697]

Pathway: D-ribose degradation (carbohydrate metabolism) in Paenirhizobium daejeonense.
